Regulon: LOC106332854 targets
Species: Brassica oleracea
Database: PlantRegMap

Genes with the motif in their promoter (1488):
LOC106307162, LOC106302577, LOC106321280, LOC106295299, LOC106331477, LOC106329418, LOC106333342, LOC106306449, LOC106303136, LOC106344499, LOC106322818, LOC106328321, LOC106337556, LOC106329391, LOC106305509, LOC106319321, LOC106302398, LOC106343273, LOC106335412, LOC106294628, LOC106341818, LOC106312934, LOC106339986, LOC106304509, LOC106343548,
LOC106301636, LOC106339566, LOC106342025, LOC106328360, LOC106293432, LOC106301827, LOC106343776, LOC106345074, LOC106296898, LOC106344188, LOC106328123, LOC106303939, LOC106337265, LOC106302039, LOC106309687, LOC106303622, LOC106308021, LOC106319085, LOC106322603, LOC106315556, LOC106329461, LOC106310080, LOC106307816, LOC106334469, LOC106326764,
LOC106339959, LOC106319161, LOC106299199, LOC106321885, LOC106339305, LOC106303825, LOC106302251, LOC106293657, LOC106296255, LOC106293372, LOC106336301, LOC106295246, LOC106309908, LOC106298533, LOC106331441, LOC106304771, LOC106342830, LOC106317199, LOC106340470, LOC106301096, LOC106320712, LOC106319482, LOC106314232, LOC106323206, LOC106321031,
LOC106311298, LOC106299127, LOC106311671, LOC106296289, LOC106325943, LOC106314891, LOC106300716, LOC106327133, LOC106330191, LOC106310146, LOC106298081, LOC106329103, LOC106332382, LOC106302252, LOC106332965, LOC106304783, LOC106333272, LOC106340927, LOC106339186, LOC106308017, LOC106334804, LOC106295327, LOC106302474, LOC106315024, LOC106321459,
LOC106330189, LOC106337134, LOC106319980, LOC106308817, LOC106307370, LOC106294909, LOC106335141, LOC106313066, LOC106328381, LOC106307576, LOC106325855, LOC106335263, LOC106319166, LOC106325142, LOC106307939, LOC106307298, LOC106292189, LOC106309594, LOC106302552, LOC106295437, LOC106319871, LOC106331626, LOC106292581, LOC106340802, LOC106329180,
LOC106306379, LOC106329090, LOC106331560, LOC106302180, LOC106325847, LOC106322008, LOC106294235, LOC106314532, LOC106314905, LOC106307476, LOC106302308, LOC106296522, LOC106296960, LOC106309492, LOC106338625, LOC106333119, LOC106334970, LOC106311735, LOC106306188, LOC106326990, LOC106327851, LOC106293128, LOC106307287, LOC106332325, LOC106320029,
LOC106316642, LOC106294582, LOC106310049, LOC106343717, LOC106307743, LOC106298831, LOC106321347, LOC106300086, LOC106299968, LOC106306358, LOC106330919, LOC106312797, LOC106344633, LOC106331881, LOC106326923, LOC106293961, LOC106317811, LOC106320201, LOC106313600, LOC106315801, LOC106327945, LOC106293735, LOC106337590, LOC106312864, LOC106316077,
LOC106298686, LOC106316386, LOC106337169, LOC106300490, LOC106339613, LOC106300385, LOC106310297, LOC106344688, LOC106311893, LOC106311071, LOC106328078, LOC106309244, LOC106333736, LOC106303070, LOC106318760, LOC106328294, LOC106312628, LOC106316027, LOC106316766, LOC106314593, LOC106316402, LOC106341654, LOC106332936, LOC106326184, LOC106343154,
LOC106337346, LOC106306603, LOC106312843, LOC106302349, LOC106319991, LOC106292809, LOC106307669, LOC106328850, LOC106339179, LOC106312485, LOC106323298, LOC106295720, LOC106328328, LOC106331285, LOC106295092, LOC106336421, LOC106342375, LOC106343113, LOC106299173, LOC106329710, LOC106335195, LOC106309430, LOC106312044, LOC106337599, LOC106296671,
LOC106342821, LOC106296084, LOC106336221, LOC106341941, LOC106342061, LOC106332846, LOC106299372, LOC106312164, LOC106341846, LOC106335271, LOC106306623, LOC106303394, LOC106301049, LOC106335115, LOC106299661, LOC106312444, LOC106331418, LOC106311888, LOC106316490, LOC106326313, LOC106296853, LOC106333880, LOC106311963, LOC106325422, LOC106313944,
LOC106343718, LOC106305472, LOC106309907, LOC106311814, LOC106320871, LOC106301498, LOC106324750, LOC106301300, TRNAR-ACG, LOC106293377, LOC106328040, LOC106340186, LOC106302424, LOC106319651, LOC106304431, LOC106299475, LOC106306605, LOC106325765, LOC106316298, LOC106340824, LOC106323041, LOC106329698, LOC106311055, LOC106340787, LOC106336393,
LOC106340266, LOC106343799, LOC106333646, LOC106296504, TRNAF-GAA, LOC106326840, LOC106335527, LOC106311933, LOC106344979, LOC106294817, LOC106302406, LOC106294403, LOC106313902, LOC106324382, LOC106318593, LOC106333726, LOC106328437, LOC106327051, LOC106343589, LOC106306911, LOC106343526, LOC106312114, LOC106311652, LOC106311790, LOC106315193,
LOC106320312, LOC106334301, LOC106302418, LOC106340326, LOC106315692, LOC106344203, LOC106295044, LOC106317878, LOC106316461, LOC106299691, LOC106298646, LOC106342616, LOC106315423, LOC106313480, LOC106341726, LOC106312429, LOC106301545, LOC106316288, LOC106333972, LOC106309702, LOC106325343, LOC106294797, LOC106343396, LOC106300106, LOC106331728,
LOC106343149, LOC106331538, LOC106329271, LOC106301798, LOC106342635, LOC106318099, LOC106295497, LOC106334874, LOC106305873, LOC106326641, LOC106327423, LOC106300663, LOC106317017, LOC106314248, LOC106329077, LOC106324390, LOC106302957, LOC106295625, LOC106304319, LOC106311696, LOC106293468, LOC106301239, LOC106298429, LOC106300363, LOC106311532,
LOC106323086, LOC106327288, LOC106343399, LOC106325975, LOC106317147, LOC106295603, LOC106307286, LOC106313508, LOC106342892, LOC106331927, LOC106317618, LOC106318631, LOC106341863, LOC106332224, LOC106336466, LOC106312780, LOC106335392, LOC106326289, LOC106334468, LOC106307571, LOC106334953, LOC106320398, LOC106306000, LOC106300807, LOC106315758,
LOC106340850, LOC106317223, LOC106342475, LOC106343954, LOC106309477, LOC106328290, LOC106331699, LOC106310001, LOC106337310, LOC106304525, LOC106337292, LOC106320941, LOC106336218, LOC106333178, LOC106345139, LOC106329070, LOC106337701, LOC106327525, LOC106314828, LOC106343144, LOC106327577, LOC106321338, LOC106340935, LOC106341323, LOC106304354,
LOC106327463, LOC106343483, LOC106316257, LOC106327300, LOC106318021, LOC106304630, LOC106318171, LOC106293866, LOC106311947, LOC106310936, LOC106311598, LOC106304340, LOC106318886, LOC106316152, LOC106303961, LOC106314699, LOC106342604, LOC106330814, LOC106297080, LOC106302017, LOC106308448, LOC106326602, LOC106305980, LOC106325431, LOC106303671,
LOC106332622, LOC106342096, nad6, LOC106326774, LOC106328990, LOC106312504, LOC106292715, LOC106343675, LOC106337073, LOC106331040, LOC106317019, LOC106323702, LOC106306852, LOC106324822, LOC106303395, LOC106315610, LOC106334492, LOC106318731, LOC106332662, LOC106328909, LOC106340207, LOC106324284, LOC106301995, LOC106292987, LOC106327532,
LOC106299295, LOC106339477, LOC106323517, LOC106327728, LOC106319226, LOC106329317, LOC106335652, LOC106301599, LOC106319906, LOC106296146, LOC106305698, LOC106306979, LOC106343391, LOC106339302, LOC106322815, LOC106333666, LOC106339129, LOC106300550, LOC106325735, LOC106324554, LOC106312289, LOC106298693, LOC106294007, LOC106296200, LOC106316210,
LOC106319762, LOC106318872, LOC106300204, LOC106294301, LOC106311813, LOC106334604, LOC106296744, LOC106336661, LOC106296923, LOC106305645, LOC106296047, LOC106313776, LOC106332418, LOC106326967, LOC106302225, LOC106343520, LOC106316376, LOC106339427, LOC106318266, TRNAL-AAG, LOC106335397, LOC106294445, LOC106342633, LOC106301988, LOC106321135,
LOC106336458, LOC106324597, LOC106298760, LOC106344062, LOC106325928, LOC106302307, LOC106295707, LOC106316571, LOC106342430, LOC106325520, LOC106299016, LOC106309668, LOC106335780, LOC106339895, LOC106298890, LOC106301204, LOC106299274, LOC106305292, LOC106292364, LOC106293965, LOC106303165, LOC106313962, LOC106332192, LOC106312276, LOC106300042,
LOC106337068, LOC106297857, LOC106333954, LOC106316503, LOC106319605, LOC106301103, LOC106308425, LOC106294595, LOC106311179, LOC106316595, LOC106299681, LOC106333670, LOC106301623, LOC106313693, LOC106343804, LOC106326374, LOC106306625, LOC106308044, LOC106316632, LOC106325213, LOC106311468, LOC106296327, LOC106318080, LOC106293700, LOC106327550,
LOC106303996, LOC106342959, LOC106324994, LOC106296043, LOC106317589, LOC106336377, LOC106336315, LOC106331684, LOC106294241, LOC106303191, LOC106296093, LOC106341177, LOC106307472, LOC106337660, LOC106305415, LOC106305470, LOC106318810, LOC106338920, LOC106318067, LOC106307000, LOC106329603, LOC106311841, LOC106318604, LOC106317977, LOC106306722,
LOC106343278, LOC106293221, LOC106320623, LOC106332078, LOC106326260, LOC106306971, LOC106313194, LOC106294117, LOC106296307, LOC106326988, LOC106337876, LOC106310843, LOC106336422, LOC106306715, LOC106292764, LOC106315169, LOC106316038, LOC106300261, LOC106310280, LOC106292823, LOC106298441, LOC106305302, LOC106299218, LOC106297083, LOC106304559,
LOC106311808, LOC106333748, LOC106299137, LOC106344769, LOC106324693, LOC106295693, LOC106292979, LOC106296057, LOC106306660, LOC106295163, LOC106314496, LOC106342603, LOC106296151, LOC106313120, LOC106333608, LOC106307685, LOC106313540, LOC106305336, LOC106294016, LOC106328190, LOC106307696, LOC106296410, LOC106339586, LOC106338817, LOC106341034,
LOC106310581, LOC106321345, LOC106323514, LOC106315119, LOC106327367, LOC106341508, LOC106336504, LOC106306305, LOC106338170, LOC106305933, LOC106294287, LOC106303527, LOC106307919, LOC106335458, LOC106336883, LOC106293580, LOC106298342, LOC106307812, LOC106324987, LOC106340736, LOC106315269, LOC106320161, LOC106314152, LOC106296880, LOC106304317,
LOC106304358, LOC106344148, LOC106329332, LOC106296500, LOC106295908, LOC106310662, LOC106328830, LOC106297197, LOC106339976, LOC106300452, LOC106343720, LOC106296824, LOC106324970, LOC106341029, LOC106325964, LOC106293384, LOC106328960, LOC106339495, LOC106327948, LOC106322720, LOC106307763, LOC106313644, LOC106328198, LOC106296866, LOC106331610,
LOC106332443, LOC106300427, LOC106300148, LOC106344879, LOC106334397, LOC106327819, LOC106342340, LOC106329800, LOC106308360, LOC106294391, LOC106295179, LOC106298587, LOC106301388, LOC106309308, LOC106336824, LOC106321340, LOC106336581, LOC106329049, LOC106327996, LOC106328516, LOC106316982, LOC106316775, LOC106304618, LOC106293072, LOC106343199,
LOC106310473, LOC106328061, LOC106323703, LOC106297526, LOC106328745, LOC106322075, LOC106335470, LOC106330501, LOC106294958, LOC106297041, LOC106339923, LOC106316185, LOC106342288, LOC106307127, LOC106305801, LOC106334749, LOC106304990, LOC106329225, LOC106306550, LOC106296819, LOC106310976, LOC106327960, LOC106323351, LOC106334881, LOC106323102,
LOC106311919, LOC106332841, LOC106313020, LOC106327313, LOC106319050, LOC106296445, LOC106339881, LOC106334570, LOC106308099, LOC106338607, LOC106319610, LOC106326772, LOC106312407, LOC106336797, LOC106298090, LOC106318693, LOC106301561, LOC106344527, LOC106336023, LOC106307695, LOC106293040, LOC106331964, LOC106303593, LOC106299088, TRNAW-CCA,
LOC106325258, LOC106307141, LOC106301333, LOC106309756, LOC106311210, LOC106337052, LOC106325522, LOC106324341, LOC106296543, LOC106343724, LOC106336892, LOC106332614, LOC106335050, LOC106299096, LOC106335645, LOC106295496, LOC106317201, LOC106323637, LOC106309710, LOC106294972, LOC106333071, LOC106343977, LOC106316160, LOC106304958, LOC106334965,
LOC106331305, LOC106319027, LOC106340683, LOC106337881, LOC106292599, LOC106338179, LOC106326991, LOC106303978, LOC106344503, LOC106339381, LOC106319723, LOC106339865, LOC106307442, LOC106338996, LOC106344932, LOC106304144, LOC106341404, LOC106322235, LOC106323245, LOC106317295, LOC106311111, LOC106331634, LOC106316362, LOC106335042, LOC106322597,
LOC106328145, LOC106309648, LOC106313505, LOC106299584, LOC106298286, LOC106299514, LOC106331384, LOC106335653, LOC106314269, LOC106300740, LOC106310535, LOC106307631, LOC106300179, LOC106300201, LOC106331324, LOC106293552, LOC106342399, LOC106316204, LOC106323264, LOC106294141, LOC106316433, LOC106297175, LOC106316830, LOC106310261, LOC106325740,
LOC106325560, LOC106331798, LOC106340134, LOC106325461, LOC106311758, LOC106311865, LOC106320587, LOC106340995, LOC106335494, LOC106331065, LOC106337232, LOC106322800, LOC106297176, LOC106340302, LOC106294629, LOC106299335, LOC106316419, LOC106331282, LOC106311628, LOC106341949, LOC106338903, LOC106336591, LOC106301435, LOC106310727, LOC106344687,
LOC106323046, LOC106343429, LOC106343938, LOC106315979, LOC106329305, LOC106304224, LOC106295526, LOC106309366, LOC106296874, LOC106332074, LOC106335003, LOC106324669, LOC106294722, LOC106339203, LOC106307152, LOC106317462, LOC106339937, LOC106307460, LOC106332728, LOC106320563, LOC106303798, LOC106342520, LOC106319968, LOC106318628, LOC106309179,
LOC106329124, LOC106295275, LOC106295493, LOC106339328, LOC106332837, LOC106293259, LOC106334081, LOC106302068, LOC106337911, LOC106317841, LOC106319278, LOC106300806, LOC106310202, LOC106317243, LOC106294988, LOC106333700, LOC106326287, LOC106334576, LOC106316340, LOC106296254, LOC106331251, LOC106331930, LOC106334533, LOC106300690, LOC106313033,
LOC106298541, LOC106332411, LOC106305569, LOC106314934, LOC106305489, LOC106315322, LOC106305493, LOC106328366, LOC106330085, LOC106332747, LOC106295170, LOC106344597, LOC106334536, LOC106325605, LOC106314534, LOC106325200, LOC106304152, LOC106306585, LOC106314427, LOC106305623, LOC106309816, LOC106307910, LOC106318399, LOC106310192, LOC106299571,
LOC106295532, LOC106344295, LOC106306506, LOC106296013, LOC106341858, LOC106300898, LOC106297063, LOC106340475, LOC106326070, LOC106315399, LOC106298201, LOC106311944, LOC106325107, LOC106307443, LOC106304486, LOC106306993, LOC106337568, LOC106342918, LOC106294923, LOC106341353, LOC106325418, LOC106339276, LOC106341649, LOC106307495, LOC106317759,
LOC106335790, LOC106298305, LOC106329038, LOC106316563, LOC106300795, LOC106324303, LOC106311600, LOC106345066, LOC106297067, LOC106344526, LOC106301613, LOC106295609, LOC106299983, LOC106317534, LOC106335484, LOC106339187, LOC106340733, LOC106336669, LOC106296825, LOC106332139, LOC106299436, LOC106341060, LOC106312404, LOC106321672, LOC106333703,
LOC106336417, LOC106336038, LOC106315958, LOC106338495, LOC106300291, LOC106342285, LOC106324632, LOC106331046, LOC106326532, LOC106335662, LOC106321041, LOC106302156, LOC106293998, LOC106309904, LOC106304628, LOC106310618, LOC106306348, LOC106293113, LOC106314867, LOC106344070, LOC106307088, LOC106327787, LOC106304255, LOC106334580, LOC106318362,
LOC106301817, LOC106312349, LOC106297890, LOC106342407, LOC106337433, LOC106340237, TRNAR-CCG, LOC106306377, LOC106318395, LOC106327419, TRNAK-UUU, LOC106295015, LOC106334446, LOC106308591, LOC106301113, LOC106341296, LOC106303733, LOC106306608, LOC106304800, LOC106299708, LOC106311405, LOC106335886, LOC106334363, LOC106295639, LOC106301085,
LOC106295201, LOC106306337, LOC106293002, LOC106321536, LOC106304389, LOC106323087, LOC106296147, LOC106340013, LOC106305745, LOC106331463, LOC106316482, LOC106295176, LOC106298506, LOC106301805, LOC106310616, LOC106311999, LOC106310215, LOC106319008, LOC106295489, LOC106322668, LOC106317992, LOC106343874, LOC106342850, LOC106338240, LOC106310772,
LOC106300741, LOC106308056, LOC106326815, LOC106306014, LOC106332276, LOC106336394, LOC106317806, LOC106319601, LOC106318181, LOC106339703, LOC106304809, LOC106343693, LOC106296693, LOC106308880, LOC106344064, LOC106342456, LOC106331227, LOC106297771, LOC106344648, LOC106294971, LOC106298271, LOC106313106, LOC106299821, LOC106317257, LOC106327144,
LOC106322682, LOC106328738, LOC106314379, LOC106340501, LOC106341926, LOC106295794, LOC106300656, LOC106311864, LOC106342621, LOC106293472, LOC106306349, LOC106328898, LOC106321538, LOC106317872, LOC106343857, LOC106341284, LOC106297845, LOC106295870, LOC106329496, LOC106336747, LOC106304918, LOC106329620, LOC106316496, LOC106307722, LOC106306022,
LOC106312483, LOC106338648, LOC106341025, LOC106296163, LOC106329277, LOC106330047, LOC106302269, LOC106300739, LOC106312520, LOC106330780, LOC106312662, LOC106326992, LOC106296183, LOC106299389, LOC106307037, LOC106295004, LOC106334239, LOC106317338, LOC106318145, LOC106337028, LOC106307739, LOC106312049, LOC106340477, LOC106332833, LOC106326190,
LOC106337498, LOC106311324, LOC106321609, LOC106294936, LOC106315025, LOC106336796, LOC106343830, LOC106330439, LOC106341985, LOC106300799, LOC106312217, LOC106336847, LOC106311092, LOC106308893, LOC106340330, LOC106329938, LOC106334891, LOC106323007, LOC106307319, LOC106344830, LOC106335773, LOC106307536, LOC106307450, LOC106317710, LOC106312293,
LOC106307872, LOC106333234, LOC106332124, LOC106320326, LOC106315702, LOC106329252, LOC106302871, LOC106317918, LOC106327656, LOC106296547, LOC106300496, LOC106343737, LOC106344008, LOC106307951, LOC106327604, LOC106311156, LOC106293851, LOC106296928, LOC106304721, LOC106319836, LOC106302558, LOC106292177, LOC106306091, LOC106311181, LOC106335999,
LOC106327572, LOC106326816, LOC106296561, LOC106304757, LOC106316064, LOC106292631, LOC106335815, LOC106305831, LOC106335152, LOC106342358, LOC106307702, LOC106330794, LOC106310610, LOC106331971, LOC106311560, LOC106332187, LOC106327877, LOC106341431, LOC106321171, LOC106319189, LOC106320422, LOC106324953, LOC106334621, LOC106300727, LOC106317063,
LOC106308684, LOC106333944, LOC106333892, LOC106325490, LOC106340387, LOC106336357, LOC106310114, LOC106325328, LOC106293019, LOC106308768, LOC106310913, LOC106341384, LOC106320945, LOC106294587, LOC106300240, LOC106329556, LOC106326286, LOC106335988, LOC106306166, LOC106321077, LOC106323443, LOC106302889, LOC106316209, LOC106322604, LOC106324555,
LOC106330494, LOC106319098, LOC106324361, LOC106337208, LOC106343760, LOC106306905, LOC106333239, LOC106313124, LOC106331307, LOC106318372, LOC106301309, LOC106327581, LOC106296630, LOC106331878, LOC106293187, LOC106304250, LOC106331145, LOC106340982, LOC106330312, LOC106293894, LOC106332696, LOC106327107, LOC106315095, LOC106344133, LOC106310342,
LOC106305764, LOC106329002, LOC106343843, LOC106343203, LOC106316717, LOC106339503, LOC106307940, LOC106304192, LOC106295932, LOC106335698, LOC106302274, LOC106313256, LOC106327820, LOC106341267, LOC106313791, LOC106306339, LOC106292920, LOC106340775, LOC106302285, LOC106294882, LOC106299668, LOC106307585, LOC106299984, LOC106318097, LOC106338570,
LOC106329417, LOC106331834, LOC106311716, LOC106313035, LOC106305730, LOC106332341, LOC106311659, LOC106328352, LOC106344619, LOC106311882, LOC106332426, LOC106295013, LOC106300796, LOC106310021, LOC106334942, LOC106327064, LOC106309644, LOC106325786, LOC106315701, LOC106294067, LOC106295214, LOC106314003, LOC106318093, LOC106303192, LOC106337966,
LOC106341432, LOC106325156, LOC106308162, LOC106326932, LOC106306952, LOC106318609, LOC106344044, LOC106330975, LOC106311612, LOC106292718, LOC106341983, LOC106340878, LOC106334974, LOC106304495, LOC106335287, LOC106295961, LOC106309389, LOC106334941, LOC106320112, LOC106309646, LOC106324785, LOC106293091, LOC106330477, LOC106318606, LOC106298363,
LOC106313533, LOC106318677, LOC106301325, LOC106304326, LOC106326081, LOC106335688, TRNAV-AAC, LOC106314806, LOC106328273, LOC106339915, LOC106294522, LOC106321079, LOC106331706, LOC106341039, rrn5, LOC106339975, LOC106310336, LOC106342672, LOC106298209, LOC106313991, LOC106301216, LOC106341636, LOC106326941, LOC106303726, LOC106325302,
LOC106341865, LOC106316857, LOC106315619, LOC106307913, LOC106293312, LOC106299057, LOC106337884, LOC106322840, LOC106315902, LOC106300775, LOC106338127, LOC106319222, LOC106315023, LOC106311743, LOC106298623, LOC106338255, LOC106295527, LOC106311721, LOC106320979, LOC106342597, LOC106297387, LOC106296842, LOC106311715, LOC106302847, LOC106333589,
LOC106320949, LOC106331863, LOC106306851, LOC106309787, LOC106341406, LOC106335751, LOC106344307, LOC106341946, LOC106293785, LOC106319110, LOC106328374, LOC106293300, LOC106339135, LOC106295862, LOC106313891, LOC106293561, LOC106293876, LOC106332923, LOC106338791, LOC106292842, LOC106297641, LOC106307190, LOC106317950, LOC106328436, LOC106332058,
LOC106306146, LOC106306939, LOC106338895, LOC106317720, LOC106317621, LOC106341117, LOC106343751, LOC106326214, LOC106305008, LOC106316657, TRNAY-GUA, LOC106328800, LOC106339431, LOC106319833, LOC106329801, LOC106307446, LOC106314347, LOC106317809, LOC106338273, LOC106298148, LOC106292489, LOC106344058, LOC106328804, LOC106341979, LOC106295134,
LOC106316824, LOC106337226, LOC106342457, LOC106307999, LOC106306490, LOC106333775, LOC106298678, LOC106304934, LOC106300439, LOC106332389, LOC106302396, LOC106342039, LOC106307221, LOC106334145, LOC106298876, LOC106316403, LOC106316401, LOC106333530, LOC106313810, LOC106302204, LOC106294585, LOC106312080, LOC106325319, LOC106311573, LOC106312258,
LOC106324638, LOC106304329, LOC106308541, LOC106308830, LOC106308167, LOC106294137, LOC106313273, LOC106322872, LOC106312097, LOC106322883, LOC106303852, LOC106333330, LOC106335704, LOC106344904, LOC106313649, LOC106343185, LOC106341832, LOC106320416, LOC106332925, LOC106311627, LOC106310970, LOC106341157, LOC106326202, LOC106298002, LOC106317220,
LOC106294959, LOC106313960, LOC106295025, LOC106311472, LOC106331466, LOC106322802, LOC106316987, LOC106332693, LOC106314510, LOC106317349, LOC106334475, LOC106336657, LOC106309771
